Organism: Afipia carboxidovorans OM5. Proteins placed by automatic annotation (unreviewed entries).

Sub-pathway: 2-oxobutanoate from pyruvate
Step 1 of 3: (R)-citramalate synthase (EC 2.3.3.21). Genes: OCA5_c15420 (B6JHT5)
  pyruvate + acetyl-CoA + H2O = (3R)-citramalate + CoA + H(+) [RHEA:19045]

Sub-pathway: L-isoleucine from 2-oxobutanoate
Step 1 of 4: acetolactate synthase (EC 2.2.1.6). Genes: ilvI (OCA5_c26840, B6JB81), ilvH (OCA5_c26830, B6JB82)
  2 pyruvate + H(+) = (2S)-2-acetolactate + CO2 [RHEA:25249]
Step 3 of 4: dihydroxy-acid dehydratase (EC 4.2.1.9). Genes: ilvD2 (OCA5_c17540, B6JFQ7)
  (2R)-2,3-dihydroxy-3-methylbutanoate = 3-methyl-2-oxobutanoate + H2O [RHEA:24809]
  (2R,3R)-2,3-dihydroxy-3-methylpentanoate = (S)-3-methyl-2-oxopentanoate + H2O [RHEA:27694]
Step 3 of 4: dihydroxy-acid dehydratase (EC 4.2.1.9). Genes: ilvD1 (OCA5_c00710, B6JCM8)
  (2R,3R)-2,3-dihydroxy-3-methylpentanoate = (S)-3-methyl-2-oxopentanoate + H2O [RHEA:27694]
  (2R)-2,3-dihydroxy-3-methylbutanoate = 3-methyl-2-oxobutanoate + H2O [RHEA:24809]
Step 4 of 4: branched-chain-amino-acid transaminase (EC 2.6.1.42). Genes: ilvE (OCA5_c09060, B6JIR5)
  L-valine + 2-oxoglutarate = 3-methyl-2-oxobutanoate + L-glutamate [RHEA:24813]
  L-leucine + 2-oxoglutarate = 4-methyl-2-oxopentanoate + L-glutamate [RHEA:18321]
  L-isoleucine + 2-oxoglutarate = (S)-3-methyl-2-oxopentanoate + L-glutamate [RHEA:24801]

Pathway: L-isoleucine biosynthesis (amino-acid biosynthesis) in Afipia carboxidovorans OM5.
